Path2Models BMID000000140699: Limonene and pinene degradation
Organism: Micromonospora sp. (strain L5)
5 reactions and 6 genes.
The model assigns no subsystems; reactions are grouped by the KEGG pathway of their KEGG reaction, so a group may be only a fragment of its pathway. Arrows are two-way because the pipeline did not curate directions.

1. alpha-Pinene dehydrogenase (MNXR60106_i), EC 1.14.-.-
   H2O + Myrtenol + an oxidized electron acceptor <-> AH2 + dioxygen + alpha-pinene  (intracellular)
   Genes: ML5_4771
   KEGG R06401

2. alpha-Pinene monooxygenase (MNXR60109_i), EC 1.14.-.-
   H2O + pinocarveol <-> 2 H(+) + dioxygen + alpha-pinene + 2 e(-)  (intracellular)
   Genes: ML5_4771
   KEGG R06404

3. Aldehyde:NAD+ oxidoreductase (MNXR4546_i), EC 1.2.1.3
   H2O + perillyl aldehyde + NAD(+) <-> 2 H(+) + NADH(2-) + perillate  (intracellular)
   Genes: ML5_1222 or ML5_4375
   KEGG R06366

4. trans-2-Methyl-5-isopropylhexa-2,5-dienoyl-CoA hydro-lyase (MNXR4971_i), EC 4.2.1.17
   3-Hydroxy-2,6-dimethyl-5-methylene-heptanoyl-CoA <-> trans-2-Methyl-5-isopropylhexa-2,5-dienoyl-CoA + H2O  (intracellular)
   Genes: ML5_0233 or ML5_2247 or ML5_4634
   KEGG R06412

5. cis-2-Methyl-5-isopropylhexa-2,5-dienoyl-CoA hydro-lyase (MNXR1023_i), EC 4.2.1.17
   3-Hydroxy-2,6-dimethyl-5-methylene-heptanoyl-CoA <-> cis-2-Methyl-5-isopropylhexa-2,5-dienoyl-CoA + H2O  (intracellular)
   Genes: ML5_0233 or ML5_2247 or ML5_4634
   KEGG R06411

Genes: ML5_4771, ML5_1222, ML5_4375, ML5_0233, ML5_2247, ML5_4634